Pathway: Peroxisome - Syntrophothermus lipocalidus
KEGG pathway slp04146
Organism: Syntrophothermus lipocalidus (Prokaryotes > Bacteria > Clostridia > Syntrophothermus)
Projected from a reference pathway through KEGG orthologs, so not all of it need apply to this organism.
Class: Cellular Processes > Transport and catabolism

Genes:
Slip_0470: L-carnitine dehydratase/bile acid-inducible protein F [K01796; EC 5.1.99.4]
Slip_0583: AMP-dependent synthetase and ligase [K01897; EC 6.2.1.3]
Slip_0511: isocitrate dehydrogenase, NADP-dependent [K00031; EC 1.1.1.42]
